Organism: Marchantia polymorpha
Source: MapMan bin assignment (MapMan store resource 538)

Kinase (1):
mapoly0152s0012

MapMan bin: Secondary metabolism > terpenoids > methylerythritol phosphate (MEP) pathway > 1-deoxy-d-xylulose 5-phosphate import
Identifier: 9.1.2.1
Parent bin: Secondary metabolism > terpenoids > methylerythritol phosphate (MEP) pathway
Child terms with annotated genes: Secondary metabolism > terpenoids > methylerythritol phosphate (MEP) pathway > 1-deoxy-d-xylulose 5-phosphate import > D-xylulose kinase (1)
